MapMan bin: Protein modification > cysteine disulfide formation > endoplasmic reticulum > protein disulfide isomerase (PDI-M)
Species: Helianthus annuus
Database: MapMan bin assignment (PLAZA 5.0)
Identifier: 18.12.1.2
Parent bin: Protein modification > cysteine disulfide formation > endoplasmic reticulum

Genes assigned to this bin (1):
- HanXRQChr14g0429281
